Organism: Nostoc PCC 7120 FACHB-418, genome GCF_000009705.1 (Cyanobacteriota); 5 of 6 orthologous groups of one pathway present.

- GdhA, Glutamate dehydrogenase (COG0334; EC 1.4.1.2;EC 1.4.1.4): PCC7120DELTA_RS04060 (WP_010994602.1, 353 aa), PCC7120DELTA_RS22990 (WP_044522128.1, 429 aa)
- GlnA, Glutamine synthetase (COG0174; EC 6.3.1.2): PCC7120DELTA_RS13485 (WP_010996484.1, 474 aa)
- GltB1, Glutamate synthase domain 1 (COG0067; EC 1.4.1.13): PCC7120DELTA_RS23400 (WP_010998481.1, 1559 aa)
- GltB2, Glutamate synthase domain 2 (COG0069; EC 1.4.1.13): PCC7120DELTA_RS23400 (WP_010998481.1, 1559 aa)
- GltB3, Glutamate synthase domain 3 (COG0070; EC 1.4.1.13): PCC7120DELTA_RS23400 (WP_010998481.1, 1559 aa)
Not found in this genome: GltD (COG0493)

Pathway or system: Glutamine biosynthesis.
